Organism: Petunia axillaris
Source: MapMan bin assignment (PLAZA 5.0)

P-coumaroyl-CoA biosynthesis (15):
Peaxi162Scf00015g00033, Peaxi162Scf00207g00092, Peaxi162Scf00610g00346, Peaxi162Scf00123g00096, Peaxi162Scf00824g00019, Peaxi162Scf00015g10032, Peaxi162Scf00858g00215, Peaxi162Scf00745g00865, Peaxi162Scf00463g00024, Peaxi162Scf00314g00086, Peaxi162Scf00195g01223, Peaxi162Scf00336g00003, Peaxi162Scf00100g00036, Peaxi162Scf00249g00815, Peaxi162Scf00488g00074

Flavonoid biosynthesis (45):
Peaxi162Scf00006g00088, Peaxi162Scf00016g00223, Peaxi162Scf00016g00224, Peaxi162Scf00016g02111, Peaxi162Scf00016g02125, Peaxi162Scf00016g02128, Peaxi162Scf00017g00324, Peaxi162Scf00030g01821, Peaxi162Scf00033g01515, Peaxi162Scf00038g01957, Peaxi162Scf00047g01225, Peaxi162Scf00047g01234, Peaxi162Scf00047g02336, Peaxi162Scf00050g00423, Peaxi162Scf00052g00819, Peaxi162Scf00119g01533, Peaxi162Scf00122g02215, Peaxi162Scf00126g01326, Peaxi162Scf00158g00003, Peaxi162Scf00160g01527, Peaxi162Scf00163g00081, Peaxi162Scf00164g00313, Peaxi162Scf00188g00099, Peaxi162Scf00304g01225, Peaxi162Scf00310g00211,
Peaxi162Scf00328g01214, Peaxi162Scf00374g00114, Peaxi162Scf00380g00216, Peaxi162Scf00430g00051, Peaxi162Scf00445g00064, Peaxi162Scf00445g00092, Peaxi162Scf00445g00613, Peaxi162Scf00524g00006, Peaxi162Scf00524g00026, Peaxi162Scf00536g00092, Peaxi162Scf00620g00533, Peaxi162Scf00769g00416, Peaxi162Scf00781g00211, Peaxi162Scf00815g00018, Peaxi162Scf00817g00216, Peaxi162Scf00830g00016, Peaxi162Scf00830g00048, Peaxi162Scf00912g00134, Peaxi162Scf00927g00035, Peaxi162Scf00938g00001

Coumarin biosynthesis (2):
Peaxi162Scf00062g02314, Peaxi162Scf00100g00017

MapMan bin: Secondary metabolism > phenolics
Identifier: 9.2
Parent bin: Secondary metabolism
Child terms with annotated genes: Secondary metabolism > phenolics > p-coumaroyl-CoA biosynthesis (15); Secondary metabolism > phenolics > flavonoid biosynthesis (45); Secondary metabolism > phenolics > coumarin biosynthesis (2)
